One subsystem of EMBL GEMs Methylotenera versatilis 301, a genome-scale metabolic model of Methylotenera versatilis 301: 28 reactions and 24 genes.
The model file names no subsystems; reactions are grouped by the subsystem or pathway that their identifiers have in BiGG, VMH, KEGG or MetaCyc, so a group may be only a fragment of its pathway.

- H2O + Two disacharide linked murein units, pentapeptide crosslinked tetrapeptide (A2pm->D-ala) (middle of chain) -> Two linked disacharide pentapeptide and tetrapeptide murein units (uncrosslinked, middle of chain) in the periplasm. Murein D,D-endopeptidase (murein5px4p) (periplasm), encoded by WP_013146984.1 or WP_013147121.1.
- H2O + Three disacharide linked murein units (tetrapeptide crosslinked tetrapeptide (A2pm->D-ala) & tetrapeptide corsslinked tetrapeptide (A2pm->D-ala)) (middle of chain) -> Three disacharide linked murein units (tetrapeptide crosslinked tetrapeptide (A2pm->D-ala), one uncrosslinked tetrapaptide) (middle of chain) in the periplasm. Murein D,D-endopeptidase (murein4px4px4p) (periplasm), encoded by WP_013146984.1 or WP_013147121.1.
- Three disacharide linked murein units (tetrapeptide crosslinked tetrapeptide (A2pm->D-ala), one uncrosslinked tetrapaptide) (middle of chain) -> N-Acetyl-D-glucosamine(anhydrous)N-Acetylmuramyl-tetrapeptide + Two disacharide linked murein units, tetrapeptide corsslinked tetrapeptide (A2pm->D-ala) (middle of chain) in the periplasm. Murein lytic transglycosylase (murein4px4p4p) (periplasm), encoded by WP_013147182.1 or WP_013147435.1 or WP_013148216.1 or WP_013148259.1 or WP_013148443.1 or WP_013149084.1 or WP_041360246.1.
- N-Acetyl-D-glucosamine(anhydrous)N-Acetylmuramyl-tetrapeptide + H2O -> L-alanine-D-glutamate-meso-2,6-diaminoheptanedioate-D-alanine + N-Acetyl-D-glucosamine(anhydrous)N-Acetylmuramic acid in the periplasm. N-Acetyl-D-glucosamine(anhydrous)N-Acetylmuramyl-tetrapeptide amidase (periplasm), encoded by WP_013148183.1.
- ATP [cytosol] + H2O [cytosol] + L-alanine-D-glutamate-meso-2,6-diaminoheptanedioate-D-alanine [periplasm] -> L-alanine-D-glutamate-meso-2,6-diaminoheptanedioate-D-alanine [cytosol] + ADP [cytosol] + H+ [cytosol] + Phosphate [cytosol]. Tetrapeptide (LalaDgluMdapDala) transport via ABC system (periplasm), no gene assigned.
- L-alanine-D-glutamate-meso-2,6-diaminoheptanedioate-D-alanine + ATP + UDP-N-acetylmuramate -> ADP + H+ + Phosphate + UDP-N-acetylmuramoyl-L-alanyl-D-gamma-glutamyl-meso-2,6-diaminopimelate-D-alanine in the cytosol. UDP-N-acetylmuramate:L-alanyl-gamma-D-glutamyl-meso-diaminopimelate-D-alanine ligase, encoded by WP_013149295.1.
- H2O + UDP-N-acetylmuramoyl-L-alanyl-D-gamma-glutamyl-meso-2,6-diaminopimelate-D-alanine -> D-Alanine + UDP-N-acetylmuramoyl-L-alanyl-D-gamma-glutamyl-meso-2,6-diaminopimelate in the cytosol. UDP-N-acetylmuramoyl-L-alanyl-D-gamma-glutamyl-meso-2,6-diaminopimelate-D-alanine L,D-carboxypeptidase, no gene assigned.
- N-Acetyl-D-glucosamine(anhydrous)N-Acetylmuramic acid [periplasm] + H+ [periplasm] -> N-Acetyl-D-glucosamine(anhydrous)N-Acetylmuramic acid [cytosol] + H+ [cytosol]. GlcNAc-anhMurNAc transport in via proton symport (periplasm), encoded by WP_049769982.1.
- N-Acetyl-D-glucosamine(anhydrous)N-Acetylmuramic acid + H2O -> N-Acetyl-D-glucosamine + 1,6-anhydrous-N-Acetylmuramate in the cytosol. N-Acetyl-D-glucosamine(anhydrous)N-Acetylmuramyl beta -1,4-N-acetylglucosaminidase, encoded by WP_013148190.1 or WP_041359440.1.
- N-Acetyl-D-glucosamine + ATP -> N-Acetyl-D-glucosamine 6-phosphate + ADP + H+ in the cytosol. N-acetylglucosamine kinase (EC 2.7.1.59), encoded by WP_013148188.1.
- 1,6-anhydrous-N-Acetylmuramate + ATP + H2O -> N-acetylmuramate 6-phosphate + ADP + H+ in the cytosol. 1,6-anhydrous-N-Acetylmuramate kinase, encoded by WP_013146808.1.
- N-Acetyl-D-glucosamine(anhydrous)N-Acetylmuramyl-tetrapeptide [periplasm] + H+ [periplasm] -> N-Acetyl-D-glucosamine(anhydrous)N-Acetylmuramyl-tetrapeptide [cytosol] + H+ [cytosol]. GlcNAc-anhMurNAc tetrapeptide transport in via proton symport (periplasm), encoded by WP_049769982.1.
- N-Acetyl-D-glucosamine(anhydrous)N-Acetylmuramyl-tetrapeptide + H2O -> L-alanine-D-glutamate-meso-2,6-diaminoheptanedioate-D-alanine + N-Acetyl-D-glucosamine(anhydrous)N-Acetylmuramic acid in the cytosol. N-Acetyl-D-glucosamine(anhydrous)N-Acetylmuramyl-tetrapeptide amidase, encoded by WP_013146969.1.
- N-Acetyl-D-glucosamine(anhydrous)N-Acetylmuramyl-tetrapeptide + H2O -> N-Acetyl-D-glucosamine + 1,6-anhydrous-N-Acetylmuramyl-tetrapeptide in the cytosol. N-Acetyl-D-glucosamine(anhydrous)N-Acetylmuramyl-tetrapeptide beta -1,4-N-acetylglucosaminidase, encoded by WP_013148190.1 or WP_041359440.1.
- 1,6-anhydrous-N-Acetylmuramyl-tetrapeptide + H2O -> L-alanine-D-glutamate-meso-2,6-diaminoheptanedioate-D-alanine + 1,6-anhydrous-N-Acetylmuramate in the cytosol. Anhydrous-N-Acetylmuramyl-tetrapeptide amidase, encoded by WP_013146969.1.
- H2O + Two disacharide linked murein units, tetrapeptide corsslinked tetrapeptide (A2pm->D-ala) (middle of chain) -> Two linked disacharide tetrapeptide murein units (uncrosslinked, middle of chain) in the periplasm. Murein D,D-endopeptidase (murein4px4p) (periplasm), encoded by WP_013146984.1 or WP_013147121.1.
- Two linked disacharide tetrapeptide murein units (uncrosslinked, middle of chain) -> 2 N-Acetyl-D-glucosamine(anhydrous)N-Acetylmuramyl-tetrapeptide in the periplasm. Murein lytic transglycosylase (murein4p4p) (periplasm), encoded by WP_013147182.1 or WP_013147435.1 or WP_013148216.1 or WP_013148259.1 or WP_013148443.1 or WP_013149084.1 or WP_041360246.1.
- H2O + Two disacharide linked murein units, tripeptide crosslinked tripeptide (A2pm->A2pm) (middle of chain) -> Two linked disacharide tripeptide murein units (uncrosslinked, middle of chain) in the periplasm. Murein L,D-endopeptidase (murein3px3p) (periplasm), encoded by WP_013146809.1 or WP_013146944.1 or WP_013147269.1 or WP_013148725.1 or WP_013149060.1 or WP_041359944.1 or WP_081439437.1.
- Two linked disacharide tripeptide murein units (uncrosslinked, middle of chain) -> 2 N-Acetyl-D-glucosamine(anhydrous)N-Acetylmuramyl-tripeptide in the periplasm. Murein lytic transglycosylase (murein3p3p) (periplasm), encoded by WP_013147182.1 or WP_013147435.1 or WP_013148216.1 or WP_013148259.1 or WP_013148443.1 or WP_013149084.1 or WP_041360246.1.
- N-Acetyl-D-glucosamine(anhydrous)N-Acetylmuramyl-tripeptide + H2O -> L-alanine-D-glutamate-meso-2,6-diaminoheptanedioate + N-Acetyl-D-glucosamine(anhydrous)N-Acetylmuramic acid in the periplasm. N-Acetyl-D-glucosamine(anhydrous)N-Acetylmuramyl-tripeptide amidase (periplasm), encoded by WP_013148183.1.
- ATP [cytosol] + H2O [cytosol] + L-alanine-D-glutamate-meso-2,6-diaminoheptanedioate [periplasm] -> L-alanine-D-glutamate-meso-2,6-diaminoheptanedioate [cytosol] + ADP [cytosol] + H+ [cytosol] + Phosphate [cytosol]. Tripeptide (LalaDgluMdap) transport via ABC system (periplasm), no gene assigned.
- L-alanine-D-glutamate-meso-2,6-diaminoheptanedioate + ATP + UDP-N-acetylmuramate -> ADP + H+ + Phosphate + UDP-N-acetylmuramoyl-L-alanyl-D-gamma-glutamyl-meso-2,6-diaminopimelate in the cytosol. UDP-N-acetylmuramate:L-alanyl-gamma-D-glutamyl-meso-diaminopimelate ligase, encoded by WP_013149295.1.
- N-Acetyl-D-glucosamine(anhydrous)N-Acetylmuramyl-tripeptide [periplasm] + H+ [periplasm] -> N-Acetyl-D-glucosamine(anhydrous)N-Acetylmuramyl-tripeptide [cytosol] + H+ [cytosol]. GlcNAc-anhMurNAc tripeptide transport in via proton symport (periplasm), encoded by WP_049769982.1.
- N-Acetyl-D-glucosamine(anhydrous)N-Acetylmuramyl-tripeptide + H2O -> L-alanine-D-glutamate-meso-2,6-diaminoheptanedioate + N-Acetyl-D-glucosamine(anhydrous)N-Acetylmuramic acid in the cytosol. N-Acetyl-D-glucosamine(anhydrous)N-Acetylmuramyl-tripeptide amidase, encoded by WP_013146969.1.
- N-Acetyl-D-glucosamine(anhydrous)N-Acetylmuramyl-tripeptide + H2O -> N-Acetyl-D-glucosamine + 1,6-anhydrous-N-Acetylmuramyl-tripeptide in the cytosol. N-Acetyl-D-glucosamine(anhydrous)N-Acetylmuramyl-tripeptide beta -1,4-N-acetylglucosaminidase, encoded by WP_013148190.1 or WP_041359440.1.
- 1,6-anhydrous-N-Acetylmuramyl-tripeptide + H2O -> L-alanine-D-glutamate-meso-2,6-diaminoheptanedioate + 1,6-anhydrous-N-Acetylmuramate in the cytosol. Anhydrous-N-Acetylmuramyl-tripeptide amidase, encoded by WP_013146969.1.
- H2O + Two disacharide linked murein units, pentapeptide corsslinked tripeptide (A2pm->A2pm) (middle of chain) -> Two linked disacharide pentapeptide and tripeptide murein units (uncrosslinked, middle of chain) in the periplasm. Murein L,D-endopeptidase (murein5px3p) (periplasm), encoded by WP_013146809.1 or WP_013146944.1 or WP_013147269.1 or WP_013148725.1 or WP_013149060.1 or WP_041359944.1 or WP_081439437.1.
- Two linked disacharide tetrapeptide and tripeptide murein units (uncrosslinked, middle of chain) -> N-Acetyl-D-glucosamine(anhydrous)N-Acetylmuramyl-tripeptide + N-Acetyl-D-glucosamine(anhydrous)N-Acetylmuramyl-tetrapeptide in the periplasm. Murein lytic transglycosylase (murein4p3p) (periplasm), encoded by WP_013147182.1 or WP_013147435.1 or WP_013148216.1 or WP_013148259.1 or WP_013148443.1 or WP_013149084.1 or WP_041360246.1.

Genes: WP_013148188.1, WP_013146969.1, WP_013148183.1, WP_013148190.1, WP_041359440.1, WP_049769982.1, WP_013146808.1, WP_013146984.1, WP_013147121.1, WP_013146809.1, WP_013146944.1, WP_013147269.1, WP_013148725.1, WP_013149060.1, WP_041359944.1, WP_081439437.1, WP_013147182.1, WP_013147435.1, WP_013148216.1, WP_013148259.1, WP_013148443.1, WP_013149084.1, WP_041360246.1, WP_013149295.1

Subsystem: Murein Recycling